A KEGG organism pathway
Organism: Theropithecus gelada (gelada) (Eukaryotes > Animals > Mammals > Primates)
Projected from a reference pathway through KEGG orthologs, so not all of it need apply to this organism.

## Interactions and regulation (reference wiring, genes placed by orthology)
- Key: -> activation, -| inhibition, => induced expression, =| repressed expression, --- binding, -+- dissociation, ..> indirect effect, -/- lost interaction, ... state change.
- IFNG --- IFNGR1/IFNGR2
- IFNGR1/IFNGR2 --- JAK1/JAK2
- JAK1/JAK2 -> STAT1 (phosphorylation)
- STAT1 -> CIITA
- STAT1 => IRGM; NOS2
- CIITA => 112622042 [MHC2] group (112622042 [MHC2], 112622043 [MHC2], 112622088 [MHC2], 112622413 [MHC2], 112622414 [MHC2], 112622415 [MHC2], 112622416 [MHC2], 112622558 [MHC2], 112622838 [MHC2], 112622959 [MHC2], 112623006 [MHC2], 112623007 [MHC2], 112623510 [MHC2], 112623518 [MHC2], 112623519 [MHC2])
- LY96 --- TLR4
- TLR4 -> MYD88
- MYD88 -> IRAK1/IRAK4/112617260 [IRAK4]
- IRAK1/IRAK4/112617260 [IRAK4] -> TRAF6
- TRAF6 -> the complex of TAB1/TAB2 + MAP3K7
- SOCS1 -| JAK1/JAK2 (binding/association)
- LAMC1 group (LAMC1, LAMB1, LAMA1, LAMA2, LAMA3, LAMA5, LAMA4, LAMB2, LAMB3, LAMB4, LAMC2, LAMC3) --- ITGA6/ITGB1
- HSPA8 group (HSPA8, HSPA6, HSPA1B, 112608124 [HSPA1_6_8], 112623762 [HSPA1_6_8], 112636485 [HSPA1_6_8]) --- TLR2
- TLR2 -> MYD88
- MAP3K7 -> MAP2K3/MAP2K6; CHUK group (CHUK, IKBKB, IKBKG, 112616847 [IKBKG]) (phosphorylation)
- MAP3K7 -> MAPK10/MAPK9/MAPK8; MAPK3/MAPK1 (phosphorylation, indirect effect)
- MAP2K3/MAP2K6 -> MAPK14 group (MAPK14, MAPK13, MAPK11, MAPK12) (phosphorylation)
- CHUK group phosphorylates NFKBIA/NFKBIB
- NFKBIA/NFKBIB -+- NFKB1/RELA
- NFKB1/RELA => NOS2; IL12A/IL12B; TNF; BCL2/BCL2L1; BIRC2 group (BIRC2, BIRC3, BIRC8, XIAP, BIRC7, 112617308 [BIRC7_8])
- BIRC2 group -| CASP9; CASP3/112622580 [CASP3]
- CASP9 -> CASP3/112622580 [CASP3]
- TNF --- TNFRSF1A
- TNFRSF1A -> CASP8 (indirect effect)
- CASP8 -> CASP3/112622580 [CASP3]
- CD40LG --- CD40
- CD40 => IL12A/IL12B (indirect effect)
- GNAI2 group (GNAI2, GNAI1, GNAI3, GNAO1) -> PIK3CG/PIK3R5/PIK3R6 (indirect effect)
- CYCS group (CYCS, 112605628 [CYC], 112608628 [CYC], 112611588 [CYC], 112614550 [CYC], 112618713 [CYC], 112620387 [CYC], 112622774 [CYC], 112623008 [CYC], 112625466 [CYC], 112626808 [CYC], 112634215 [CYC]) -> CASP9
- AKT3/AKT2/AKT1 -| BAD (phosphorylation)
- PPIF -> CCR5
- CCR5 -> GNAI2 group
- GNAI2 group => IL12A/IL12B (indirect effect)
- ALOX5 is linked to Lipoxin A4 (relation type not given)
- IL10 --- IL10RA/IL10RB
- IL10RA/IL10RB --- JAK1/TYK2
- JAK1/TYK2 -> STAT3 (phosphorylation)
- STAT3 =| IL12A/IL12B (indirect effect)

## Genes
- ALOX5 (112632137): arachidonate 5-lipoxygenase isoform X1 [K00461; EC 1.13.11.34]
- BAD (112606473): bcl2-associated agonist of cell death isoform X1 [K02158]
- BCL2 (112611529): apoptosis regulator Bcl-2 isoform X1 [K02161]
- 112622580: LOW QUALITY PROTEIN: caspase-3-like [K02187; EC 3.4.22.56]
- CASP3 (112625066): caspase-3 isoform X1 [K02187; EC 3.4.22.56]
- NFKB1 (112624752): nuclear factor NF-kappa-B p105 subunit isoform X1 [K02580]
- NFKBIB (112612950): NF-kappa-B inhibitor beta isoform X1 [K02581]
- TNF (112622917): tumor necrosis factor [K03156]
- TNFRSF1A (112635096): tumor necrosis factor receptor superfamily member 1A isoform X1 [K03158]
- CD40 (112633025): tumor necrosis factor receptor superfamily member 5 isoform X1 [K03160]
- CD40LG (112615960): CD40 ligand isoform X1 [K03161]
- TRAF6 (112607412): TNF receptor-associated factor 6 [K03175; EC 2.3.2.27]
- HSPA8 (112605795): heat shock cognate 71 kDa protein isoform X1 [K03283]
- 112608124: heat shock cognate 71 kDa protein-like isoform X1 [K03283]
- HSPA6 (112609472): LOW QUALITY PROTEIN: heat shock 70 kDa protein 6 [K03283]
- HSPA1B (112623761): heat shock 70 kDa protein 1B isoform X1 [K03283]
- 112623762: heat shock 70 kDa protein 1-like [K03283]
- 112636485: heat shock cognate 71 kDa protein-like isoform X1 [K03283]
- CCR5 (112618703): C-C chemokine receptor type 5 [K04180]
- MAPK3 (112614214): mitogen-activated protein kinase 3 isoform X1 [K04371; EC 2.7.11.24]
- MAPK1 (112632792): mitogen-activated protein kinase 1 isoform X1 [K04371; EC 2.7.11.24]
- CASP8 (112636264): caspase-8 isoform X1 [K04398; EC 3.4.22.61]
- CASP9 (112628633): caspase-9 isoform X1 [K04399; EC 3.4.22.62]
- TAB1 (112633811): TGF-beta-activated kinase 1 and MAP3K7-binding protein 1 isoform X1 [K04403]
- TAB2 (112622975): TGF-beta-activated kinase 1 and MAP3K7-binding protein 2 [K04404]
- MAP3K7 (112622899): mitogen-activated protein kinase kinase kinase 7 isoform X1 [K04427; EC 2.7.11.25]
- MAP2K3 (112608997): dual specificity mitogen-activated protein kinase kinase 3 isoform X1 [K04432; EC 2.7.12.2]
- MAP2K6 (112609390): dual specificity mitogen-activated protein kinase kinase 6 [K04433; EC 2.7.12.2]
- MAPK10 (112624632): mitogen-activated protein kinase 10 isoform X1 [K04440; EC 2.7.11.24]
- MAPK9 (112626308): mitogen-activated protein kinase 9 isoform X1 [K04440; EC 2.7.11.24]
- MAPK8 (112631631): mitogen-activated protein kinase 8 isoform X1 [K04440; EC 2.7.11.24]
- MAPK14 (112622701): mitogen-activated protein kinase 14 isoform X1 [K04441; EC 2.7.11.24]
- MAPK13 (112623522): mitogen-activated protein kinase 13 isoform X1 [K04441; EC 2.7.11.24]
- MAPK11 (112633066): mitogen-activated protein kinase 11 [K04441; EC 2.7.11.24]
- MAPK12 (112633654): mitogen-activated protein kinase 12 isoform X1 [K04441; EC 2.7.11.24]
- JAK2 (112608270): tyrosine-protein kinase JAK2 isoform X1 [K04447; EC 2.7.10.2]
- AKT3 (112609286): RAC-gamma serine/threonine-protein kinase isoform X1 [K04456; EC 2.7.11.1]
- AKT2 (112612288): RAC-beta serine/threonine-protein kinase isoform X1 [K04456; EC 2.7.11.1]
- AKT1 (112629473): RAC-alpha serine/threonine-protein kinase isoform X1 [K04456; EC 2.7.11.1]
- CHUK (112632013): inhibitor of nuclear factor kappa-B kinase subunit alpha isoform X1 [K04467; EC 2.7.11.10]
- GNAO1 (112614138): guanine nucleotide-binding protein G(o) subunit alpha isoform X1 [K04534]
- BCL2L1 (112632856): bcl-2-like protein 1 isoform X1 [K04570]
- GNAI2 (112618989): guanine nucleotide-binding protein G(i) subunit alpha-2 isoform X1 [K04630]
- GNAI1 (112620903): guanine nucleotide-binding protein G(i) subunit alpha-1 isoform X1 [K04630]
- GNAI3 (112625820): guanine nucleotide-binding protein G(k) subunit alpha [K04630]
- IFNG (112634767): interferon gamma [K04687]
- STAT3 (112608953): signal transducer and activator of transcription 3 isoform X1 [K04692]
- SOCS1 (112614217): suppressor of cytokine signaling 1 [K04694]
- BIRC8 (112605321): LOW QUALITY PROTEIN: baculoviral IAP repeat-containing protein 8 [K04725; EC 2.3.2.27]
- XIAP (112616539): E3 ubiquitin-protein ligase XIAP [K04725; EC 2.3.2.27]
- MYD88 (112618384): myeloid differentiation primary response protein MyD88 isoform X1 [K04729]
- IRAK1 (112615074): interleukin-1 receptor-associated kinase 1 isoform X1 [K04730; EC 2.7.11.1]
- 112617260: interleukin-1 receptor-associated kinase 4 [K04733; EC 2.7.11.1]
- IRAK4 (112617282): interleukin-1 receptor-associated kinase 4 [K04733; EC 2.7.11.1]
- NFKBIA (112628601): NF-kappa-B inhibitor alpha [K04734]
- RELA (112605794): transcription factor p65 isoform X1 [K04735]
- IFNGR1 (112622388): interferon gamma receptor 1 isoform X1 [K05132]
- IFNGR2 (112620311): interferon gamma receptor 2 [K05133]
- IL10RA (112606138): interleukin-10 receptor subunit alpha [K05134]
- IL10RB (112620496): interleukin-10 receptor subunit beta [K05135]
- LY96 (112630279): lymphocyte antigen 96 [K05400]
- IL12A (112619066): interleukin-12 subunit alpha isoform X1 [K05406]
- IL12B (112626411): interleukin-12 subunit beta [K05425]
- IL10 (112636140): interleukin-10 [K05443]
- LAMC1 (112622755): laminin subunit gamma-1 [K05635]
- LAMB1 (112620300): laminin subunit beta-1 isoform X1 [K05636]
- LAMA1 (112611389): laminin subunit alpha-1 [K05637]
- LAMA2 (112622484): LOW QUALITY PROTEIN: laminin subunit alpha-2 [K05637]
- ITGB1 (112631395): integrin beta-1 [K05719]
- LAMA3 (112611518): laminin subunit alpha-3 isoform X1 [K06240]
- LAMA5 (112632455): laminin subunit alpha-5 [K06240]
- LAMA4 (112622355): laminin subunit alpha-4 isoform X1 [K06241]
- LAMB2 (112618840): laminin subunit beta-2 [K06243]
- LAMB3 (112606298): laminin subunit beta-3 [K06244]
- LAMB4 (112620871): laminin subunit beta-4 isoform X1 [K06245]
- LAMC2 (112636862): laminin subunit gamma-2 [K06246]
- LAMC3 (112608022): laminin subunit gamma-3 [K06247]
- ITGA6 (112635986): integrin alpha-6 isoform X1 [K06485]
- 112622042: MHC class II antigen [K06752]
- 112622043: MHC class II antigen [K06752]
- 112622088: MHC class II antigen [K06752]
- 112622413: MHC class II antigen [K06752]
- 112622414: MHC class II antigen [K06752]
- 112622415: MHC class II antigen [K06752]
- 112622416: MHC class II antigen [K06752]
- 112622558: MHC class II antigen [K06752]
- 112622838: MHC class II antigen [K06752]
- 112622959: MHC class II antigen [K06752]
- 112623006: MHC class II antigen [K06752]
- 112623007: MHC class II antigen [K06752]
- 112623510: MHC class II antigen [K06752]
- 112623518: MHC class II antigen [K06752]
- 112623519: MHC class II antigen [K06752]
- IKBKB (112629970): inhibitor of nuclear factor kappa-B kinase subunit beta isoform X1 [K07209; EC 2.7.11.10]
- IKBKG (112616513): NF-kappa-B essential modulator isoform X1 [K07210]
- 112616847: NF-kappa-B essential modulator-like [K07210]
- CIITA (112614234): MHC class II transactivator [K08060; EC 2.7.11.1]
- 112605628: cytochrome c [K08738]
- 112608628: cytochrome c [K08738]
- 112611588: cytochrome c [K08738]
- 112614550: cytochrome c [K08738]
- 112618713: cytochrome c [K08738]
- 112620387: cytochrome c [K08738]
- CYCS (112621297): cytochrome c [K08738]
- 112622774: cytochrome c [K08738]
- 112623008: cytochrome c [K08738]
- 112625466: cytochrome c [K08738]
- 112626808: cytochrome c [K08738]
- 112634215: cytochrome c [K08738]
- PPIF (112631173): peptidyl-prolyl cis-trans isomerase F, mitochondrial [K09565; EC 5.2.1.8]
- TLR2 (112624698): toll-like receptor 2 [K10159]
- TLR4 (112608006): toll-like receptor 4 [K10160]
- JAK1 (112620491): tyrosine-protein kinase JAK1 isoform X1 [K11217; EC 2.7.10.2]
- TYK2 (112613284): non-receptor tyrosine-protein kinase TYK2 [K11219; EC 2.7.10.2]
- STAT1 (112635950): signal transducer and activator of transcription 1-alpha/beta isoform X1 [K11220]
- LDLR (112612219): low-density lipoprotein receptor isoform X1 [K12473]
- NOS2 (112609895): nitric oxide synthase, inducible [K13241; EC 1.14.13.39]
- TGFB1 (112612158): transforming growth factor beta-1 isoform X1 [K13375]
- TGFB2 (112636300): transforming growth factor beta-2 isoform X1 [K13376]
- TGFB3 (112629301): transforming growth factor beta-3 [K13377]
- IRGM (112626768): immunity-related GTPase family M protein [K14139; EC 3.6.5.-]
- BIRC2 (112605791): baculoviral IAP repeat-containing protein 2 isoform X1 [K16060]
- BIRC3 (112605792): baculoviral IAP repeat-containing protein 3 [K16060]
- 112617308: baculoviral IAP repeat-containing protein 7/8 [K16061]
- BIRC7 (112617310): baculoviral IAP repeat-containing protein 7/8 [K16061]
- PIK3CG (112620857): phosphatidylinositol 4,5-bisphosphate 3-kinase catalytic subunit gamma isoform [K21289; EC 2.7.1.153]
- PIK3R5 (112609513): phosphoinositide 3-kinase regulatory subunit 5 [K21290]
- PIK3R6 (112609752): phosphoinositide 3-kinase regulatory subunit 6 isoform X1 [K21290]

Name of this pathway: Toxoplasmosis - Theropithecus gelada (gelada)
KEGG pathway tge05145
Class: Human Diseases > Infectious disease: parasitic

Toxoplasma gondii is an obligate intracellular parasite that is prevalent worldwide. The tachyzoite form acquired by oral ingestion downmodulates proinflammatory signaling pathways via various mechanisms. During early infection, nuclear translocation of NFkB is temporally blocked and p38 MAPK phosphorylation is prevented, suppressing IL-12 production. Another pathway for IL-12 induction occurs through CCR5 dependent pathway, but parasitic induction of an eicosanoid LXA4 contributes to the downregulation of IL-12. Direct activation of STAT3 by the parasite enhance anti-inflammatory function of IL-10 and TGF beta. T. gondii can cause lifelong chronic infection by establishing an anti-apoptotic environment through induction of bcl-2 or IAPs and by redirecting LDL-mediated cholesterol transport to scavenge nutrients from the host.
